Organism: Companilactobacillus farciminis. Proteins placed by automatic annotation (unreviewed entries).

Sub-pathway: (R,R)-butane-2,3-diol from pyruvate
Step 2 of 3: acetolactate decarboxylase (EC 4.1.1.5). Genes: C5L30_001281 (A0A4R5NGZ2)
  (2S)-2-acetolactate + H(+) = (R)-acetoin + CO2 [RHEA:21580]

Pathway: (R,R)-butane-2,3-diol biosynthesis (polyol metabolism) in Companilactobacillus farciminis.
